MapMan bin: RNA biosynthesis > transcriptional regulation > bZIP  transcription factor superfamily > TGA transcription factor activity > transcriptional co-activator (BOP)
Species: Brachypodium distachyon
Database: MapMan bin assignment (PLAZA 5.0)
Identifier: 15.5.4.4.2
Parent bin: RNA biosynthesis > transcriptional regulation > bZIP  transcription factor superfamily > TGA transcription factor activity

Genes assigned to this bin (2):
- LOC100831525 (BTB/POZ domain and ankyrin repeat-containing protein NPR5)
- LOC100832708 (BTB/POZ domain and ankyrin repeat-containing protein NH5.2)
